1,6-anhydro-N-acetylmuramate degradation in Acetobacter oryzoeni

Class: Amino-sugar metabolism. Proteins placed by automatic annotation (unreviewed entries).

Member: anhydro-N-acetylmuramic acid kinase (EC 2.7.1.170). Genes: anmK (EOV40_010455, A0A5B9GN20)
  1,6-anhydro-N-acetyl-beta-muramate + ATP + H2O = N-acetyl-D-muramate 6-phosphate + ADP + H(+) [RHEA:24952]
